Pathway: Peroxisome - Marinobacter alkaliphilus
KEGG pathway mall04146
Organism: Marinobacter alkaliphilus (Prokaryotes > Bacteria > other Gammaproteobacteria > Marinobacter)
Genes are placed on KEGG's reference pathway by orthology. The organism may not use every step.
Class: Cellular Processes > Transport and catabolism

[Genes]
  PBN92_06350: CaiB/BaiF CoA-transferase family protein [K01796; EC 5.1.99.4]
  PBN92_12475: CaiB/BaiF CoA-transferase family protein [K01796; EC 5.1.99.4]
  PBN92_09415: long-chain fatty acid--CoA ligase [K01897; EC 6.2.1.3]
  PBN92_11170: AMP-binding protein [K01897; EC 6.2.1.3]
  PBN92_14405: AMP-binding protein [K01897; EC 6.2.1.3]
  nudC (PBN92_05025): NAD(+) diphosphatase [K03426; EC 3.6.1.22]
  PBN92_10535: FAD-binding oxidoreductase [K00803; EC 2.5.1.26]
  PBN92_05060: fatty acyl-CoA reductase [K13356; EC 1.2.1.84]
  PBN92_00460: NADP-dependent isocitrate dehydrogenase [K00031; EC 1.1.1.42]
  PBN92_05860: hydroxymethylglutaryl-CoA lyase [K01640; EC 4.1.3.4]
  sodB (PBN92_06425): superoxide dismutase [Fe] [K04564; EC 1.15.1.1]
